2490857.3 (emmamglass/ProbioticsAndWomensHealth): Histidine metabolism
Organism: Lautropia dentalis
9 reactions and 13 genes.
The model file names no subsystems; reactions are grouped by the subsystem or pathway that their identifiers have in BiGG, VMH, KEGG or MetaCyc, so a group may be only a fragment of its pathway.
Identifiers like lmir:NCTC12852_00141 are KEGG genes, often of other species, which seem to stand in for this genome's matching genes.

- ATP + PRPP => Phosphoribosyl-ATP + PPi + H+ in the cytosol. Phosphoribosyladenosine Triphosphate:Pyrophosphate Phosphoribosyltransferase (EC 2.4.2.17), encoded by lmir:NCTC12852_00141 or lmir:NCTC12852_01751.
- H2O + Phosphoribosyl-ATP => Phosphoribosyl-AMP + PPi + 2 H+ in the cytosol. Phosphoribosyl-Atp Pyrophosphatase (EC 3.6.1.31), encoded by vff:VITFI_CDS0187 or lmir:NCTC12852_00134.
- H2O + Phosphoribosyl-AMP <=> phosphoribosylformiminoaicar-phosphate in the cytosol. 1-(5-phospho-D-ribosyl)-AMP 1,6-hydrolase (EC 3.5.4.19), encoded by vff:VITFI_CDS0187 or lmir:NCTC12852_00135.
- phosphoribosylformiminoaicar-phosphate <=> phosphoribulosylformimino-AICAR-phosphate in the cytosol. 1-(5-Phosphoribosyl)-5-[(5-Phosphoribosylamino)Methylideneamino]Imidazole-4-Carboxamide Ketol-Isomerase (EC 5.3.1.16), encoded by lmir:NCTC12852_00137.
- phosphoribulosylformimino-AICAR-phosphate + L-Glutamine => D-erythro-imidazol-glycerol-phosphate + AICAR + L-Glutamate + H+ in the cytosol. GLUTAMIDOTRANS-RXN (EC 2.4.2.-, 4.1.3.-, 4.3.2.10), encoded by lmir:NCTC12852_00136 or rsy:RSUY_05230 or lmir:NCTC12852_00138.
- imidazole acetol-phosphate + L-Glutamate <=> L-histidinol-phosphate + 2-Oxoglutarate in the cytosol. 5-Amino-2-oxopentanoate:2-oxoglutarate aminotransferase (EC 2.6.1.9), encoded by lmir:NCTC12852_01220 or lmir:NCTC12852_01766.
- D-erythro-imidazol-glycerol-phosphate => H2O + imidazole acetol-phosphate in the cytosol. D-erythro-1-(Imidazol-4-yl)glycerol 3-phosphate hydro-lyase (EC 4.2.1.19), encoded by lmir:NCTC12852_00139.
- L-Histidinol + NAD <=> NADH + H+ + L-Histidinal in the cytosol. Histidinol dehydrogenase (EC 1.1.1.23), encoded by lmir:NCTC12852_00140.
- L-Histidinal + H2O + NAD <=> L-Histidine + NADH + 2 H+ in the cytosol. Histidinal dehydrogenase (EC 1.1.1.23), encoded by lmir:NCTC12852_00140.

Genes: lmir:NCTC12852_00141, lmir:NCTC12852_01751, lmir:NCTC12852_01220, lmir:NCTC12852_01766, lmir:NCTC12852_00136, rsy:RSUY_05230, lmir:NCTC12852_00138, lmir:NCTC12852_00137, lmir:NCTC12852_00139, vff:VITFI_CDS0187, lmir:NCTC12852_00134, lmir:NCTC12852_00135, lmir:NCTC12852_00140